MapMan bin: Solute transport > carrier-mediated transport > DMT superfamily > solute transporter (UmamiT)
Species: Populus trichocarpa
Database: MapMan bin assignment (PLAZA 5.0)
Identifier: 24.2.1.5
Parent bin: Solute transport > carrier-mediated transport > DMT superfamily

Genes assigned to this bin (47):
LOC18094622 LOC18095340 LOC18095999 LOC18096131 LOC18098440 LOC18098502 LOC18101597 LOC18103451 LOC18108016 LOC7454912 LOC7455015 LOC7455800 LOC7457717 LOC7457925 LOC7460264 LOC7460944 LOC7462622 LOC7462806 LOC7464067 LOC7465987 LOC7467818 LOC7469145 LOC7469803 LOC7471478 LOC7471628
LOC7475658 LOC7476833 LOC7477644 LOC7479336 LOC7479645 LOC7483957 LOC7484365 LOC7485277 LOC7485278 LOC7486818 LOC7487756 LOC7489592 LOC7490679 LOC7492033 LOC7492467 LOC7493357 LOC7495516 LOC7496451 Potri.001G307900 Potri.005G222601 Potri.011G148600 Potri.018G099601
